Pathway: C5-Branched dibasic acid metabolism - Poseidonibacter lekithochrous
KEGG pathway alk00660
Organism: Poseidonibacter lekithochrous (Prokaryotes > Bacteria > Campylobacterota > Poseidonibacter)
The steps and any description are KEGG's general ones. This genome's genes are matched to them by orthology.
Class: Metabolism > Carbohydrate metabolism

[Isoleucine biosynthesis, pyruvate => 2-oxobutanoate (module M00535, partly present)]
Step 1: Pyruvate => (R)-2-Methylmalate. Reaction R07399. No gene is listed for this step.
Step 2: (R)-2-Methylmalate <=> 2-Methylmaleate. (R)-2-Methylmalate <=> 2-Methylmaleate + H2O (R03896, EC 4.2.1.35). Catalysed by 3-isopropylmalate/(R)-2-methylmalate dehydratase large subunit: leuC (ALEK_0239); 3-isopropylmalate/(R)-2-methylmalate dehydratase small subunit: leuD (ALEK_1576).
Step 3: 2-Methylmaleate <=> D-erythro-3-Methylmalate. 2-Methylmaleate + H2O <=> D-erythro-3-Methylmalate (R03898, EC 4.2.1.35). Catalysed by 3-isopropylmalate/(R)-2-methylmalate dehydratase large subunit: leuC; 3-isopropylmalate/(R)-2-methylmalate dehydratase small subunit: leuD.
Step 4: D-erythro-3-Methylmalate <=> 2-Oxobutanoate. 2-Oxobutanoate + CO2 + NADH + H+ <=> D-erythro-3-Methylmalate + NAD+ (R00994, EC 1.1.1.85). Catalysed by 3-isopropylmalate dehydrogenase: ALEK_0358, leuB (ALEK_1577).

[Further reactions]
  Pyruvate => Parapyruvate. Parapyruvate <=> 2 Pyruvate (R00008, EC 4.1.3.17). Catalysed by 4-hydroxy-4-methyl-2-oxoglutarate aldolase: ALEK_0907.
  Pyruvate => (S)-2-Acetolactate. (S)-2-Acetolactate + CO2 <=> 2 Pyruvate (R00226, EC 2.2.1.6). Catalysed by acetolactate synthase I/II/III large subunit: ilvI (ALEK_1874), als (ALEK_3397); acetolactate synthase I/III small subunit: ilvH (ALEK_1873).
  L-threo-3-Methylaspartate <=> L-Glutamate (R00262, EC 5.4.99.1). Catalysed by methylaspartate mutase sigma subunit: gmuS (ALEK_2065); methylaspartate mutase epsilon subunit: gmuE (ALEK_2066).
  L-erythro-3-Methylmalyl-CoA <=> 2-Methylfumaryl-CoA. L-erythro-3-Methylmalyl-CoA <=> 2-Methylfumaryl-CoA + H2O (R05076, EC 4.2.1.148). Catalysed by 2-methylfumaryl-CoA hydratase: ALEK_2814.
